MapMan bin: Photosynthesis > photophosphorylation > photosystem II > photosynthetic acclimation > regulatory phosphorylation > phosphatase (PPH1/TAP38)
Species: Physcomitrium patens
Database: MapMan bin assignment (MapMan store resource 542)
Identifier: 1.1.1.5.1.3
Parent bin: Photosynthesis > photophosphorylation > photosystem II > photosynthetic acclimation > regulatory phosphorylation

Genes assigned to this bin (2):
- pp3c14_14460v3.1
- pp3c2_5310v3.1
